Glycerophospholipid metabolism in Anaerostipes caccae ERR2221232 (part 1 of 2)
Subsystem of AGORA2 Anaerostipes caccae ERR2221232, a genome-scale metabolic model of Anaerostipes caccae ERR2221232, version 2.01. It holds 156 reactions and 28 genes.

reaction | equation | compartment | EC | gene rule | PMID
14-methyl-hexa-decanoyl-ACP[acyl-carrier-protein] transferase | 14-methyl-hexa-decanoyl-ACP + CoA <=> acyl carrier protein + fa12coa,Anteiso-C17:0 CoA Anteisoheptadecanoyl-CoA | cytosol | 2.3.1.180 | ERR2221232.contigs.RAST.CDS.1253 | -
2-methylbutanoyl-CoA[acyl-carrier-protein] transferase | 2-methylbutanoyl-CoA(4-) + acyl carrier protein <=> 2-methylbutanoyl-ACP,2-methylbutyryl-ACP + CoA | cytosol | 2.3.1.180 | ERR2221232.contigs.RAST.CDS.1253 | -
12-methyl-tetra-decanoyl-ACP[acyl-carrier-protein] transferase | 12-methyl-tetra-decanoyl-ACP + CoA <=> acyl carrier protein + fa4coa,Anteiso-C15:0 CoA Anteisopentadecanoyl-CoA | cytosol | 2.3.1.180 | ERR2221232.contigs.RAST.CDS.1253 | -
2-methylpropionyl-CoA[acyl-carrier-protein] transferase | acyl carrier protein + isobutyryl-CoA(4-) <=> 2-methylpropionyl-ACP,isobutyryl-ACP + CoA | cytosol | 2.3.1.180 | ERR2221232.contigs.RAST.CDS.1253 | -
14-methyl-pentadecanoyl-ACP[acyl-carrier-protein] transferase | 14-methyl-pentadecanoyl-ACP + CoA <=> acyl carrier protein + fa6coa,Iso-C16:0 CoA Isohexadecanoyl-CoA | cytosol | 2.3.1.180 | ERR2221232.contigs.RAST.CDS.1253 | -
15-methyl-hexa-decanoyl-ACP[acyl-carrier-protein] transferase | 15-methyl-hexa-decanoyl-ACP + CoA <=> acyl carrier protein + fa11coa, Iso-C17:0 CoA Isoheptadecanoyl-CoA | cytosol | 2.3.1.180 | ERR2221232.contigs.RAST.CDS.1253 | -
13-methyl-tetra-decanoyl-ACP[acyl-carrier-protein] transferase | 13-methyl-tetra-decanoyl-ACP + CoA <=> acyl carrier protein + fa3coa,Iso-C15:0 CoA Isopentadecanoyl-CoA | cytosol | 2.3.1.180 | ERR2221232.contigs.RAST.CDS.1253 | -
12-methyl-tridecanoyl-ACP[acyl-carrier-protein] transferase | 12-methyl-tridecanoyl-ACP + CoA <=> acyl carrier protein + fa1coa,Iso-C14:0 CoA Isotetradecanoyl-CoA | cytosol | 2.3.1.180 | ERR2221232.contigs.RAST.CDS.1253 | -
3-methylbutanoyl-CoA[acyl-carrier-protein] transferase | acyl carrier protein + Isovaleryl-CoA <=> 3-methylbutanoyl-ACP,isovaleryl-ACP + CoA | cytosol | 2.3.1.180 | ERR2221232.contigs.RAST.CDS.1253 | -
hexadecanoyl-ACP[acyl-carrier-protein] transferase | CoA + Palmitoyl-ACP (n-C16:0ACP) <=> acyl carrier protein + Palmitoyl-CoA (n-C16:0CoA) | cytosol | 2.3.1.180 | ERR2221232.contigs.RAST.CDS.1253 | -
stearyl-ACP[acyl-carrier-protein] transferase | CoA + Octadecanoyl-ACP (n-C18:0ACP) <=> acyl carrier protein + Stearoyl-CoA (n-C18:0CoA) | cytosol | 2.3.1.180 | ERR2221232.contigs.RAST.CDS.1253 | -
tetradecanoyl-ACP[acyl-carrier-protein] transferase | CoA + Myristoyl-ACP (n-C14:0ACP) <=> acyl carrier protein + Tetradecanoyl-CoA (n-C14:0CoA) | cytosol | 2.3.1.180 | ERR2221232.contigs.RAST.CDS.1253 | -
myristoyl-1-acylglycerol-3-phosphate O-acyltransferase | 1-tetradecanoyl-sn-glycerol 3-phosphate + Tetradecanoyl-CoA (n-C14:0CoA) => CoA + 1,2-ditetradecanoyl-sn-glycerol 3-phosphate | cytosol | 2.3.1.51 | ERR2221232.contigs.RAST.CDS.2796 or ERR2221232.contigs.RAST.CDS.1216 | -
CDP-diacylglycerol synthetase (n-C14:0) | CTP + H+ + 1,2-ditetradecanoyl-sn-glycerol 3-phosphate => CDP-1,2-ditetradecanoylglycerol + Diphosphate | cytosol | 2.7.7.41 | ERR2221232.contigs.RAST.CDS.2297 | -
Phosphatidylglycerol synthase (n-C14:0) | CDP-1,2-ditetradecanoylglycerol + Glycerol 3-phosphate => CMP + H+ + Phosphatidylglycerophosphate (ditetradecanoyl, n-C14:0) | cytosol | 2.7.8.5 | ERR2221232.contigs.RAST.CDS.3350 or ERR2221232.contigs.RAST.CDS.2327 | -
Phosphatidylserine syntase (n-C14:0) | CDP-1,2-ditetradecanoylglycerol + L-serine => CMP + H+ + phosphatidylserine (ditetradecanoyl, n-C14:0) | cytosol | 2.7.8.8 | ERR2221232.contigs.RAST.CDS.516 | -
Phosphatidylserine decarboxylase (n-C14:0) | H+ + phosphatidylserine (ditetradecanoyl, n-C14:0) => CO2 + phosphatidylethanolamine (ditetradecanoyl, n-C14:0) | cytosol | 4.1.1.65 | ERR2221232.contigs.RAST.CDS.517 | -
stearoyl-1-acylglycerol-3-phosphate O-acyltransferase | 1-octadecanoyl-sn-glycerol 3-phosphate + Stearoyl-CoA (n-C18:0CoA) => CoA + 1,2-dioctadecanoyl-sn-glycerol 3-phosphate | cytosol | 2.3.1.51 | ERR2221232.contigs.RAST.CDS.2796 or ERR2221232.contigs.RAST.CDS.1216 | -
CDP-diacylglycerol synthetase (n-C18:0) | CTP + H+ + 1,2-dioctadecanoyl-sn-glycerol 3-phosphate => CDP-1,2-dioctadecanoylglycerol + Diphosphate | cytosol | 2.7.7.41 | ERR2221232.contigs.RAST.CDS.2297 | -
Phosphatidylglycerol synthase (n-C18:0) | CDP-1,2-dioctadecanoylglycerol + Glycerol 3-phosphate => CMP + H+ + Phosphatidylglycerophosphate (dioctadecanoyl, n-C18:0) | cytosol | 2.7.8.5 | ERR2221232.contigs.RAST.CDS.3350 or ERR2221232.contigs.RAST.CDS.2327 | -
phosphatidylglycerol phosphate phosphatase (n-C18:0) | H2O + Phosphatidylglycerophosphate (dioctadecanoyl, n-C18:0) => Phosphatidylglycerol (dioctadecanoyl, n-C18:0) + phosphate | cytosol | 3.1.3.27 | - | -
stearoyl-cardiolipin synthase | 2 Phosphatidylglycerol (dioctadecanoyl, n-C18:0) <=> cardiolipin (tetraoctadecanoyl, n-C18:0) + Glycerol | cytosol | 2.7.8.- | ERR2221232.contigs.RAST.CDS.3298 | -
myristoyl-cardiolipin synthase | 2 Phosphatidylglycerol (ditetradecanoyl, n-C14:0) <=> cardiolipin (tetratetradecanoyl, n-C14:0) + Glycerol | cytosol | 2.7.8.- | ERR2221232.contigs.RAST.CDS.3298 | -
palmitoyl-cardiolipin synthase | 2 Phosphatidylglycerol (dihexadecanoyl, n-C16:0) <=> cardiolipin (tetrahexadecanoyl, n-C16:0) + Glycerol | cytosol | 2.7.8.- | ERR2221232.contigs.RAST.CDS.3298 | -
anteisopentadecanoyl-cardiolipin synthase | 2 Phosphatidylglycerol (12-methyl-tetradecanoyl, anteiso-C15) <=> cardiolipin (12-methyl-tetradecanoyl, anteiso-C15) + Glycerol | cytosol | 2.7.8.- | ERR2221232.contigs.RAST.CDS.3298 | -
anteisoheptadecanoyl-cardiolipin synthase | 2 Phosphatidylglycerol (14-methyl-hexadecanoyl, anteiso-C17) <=> cardiolipin (14-methyl-hexadecanoyl, anteiso-C17) + Glycerol | cytosol | 2.7.8.- | ERR2221232.contigs.RAST.CDS.3298 | -
isotetradecanoyl-cardiolipin synthase | 2 Phosphatidylglycerol (12-methyltridecanoyl, iso-C14) <=> cardiolipin (12-methyl-tridecanoyl, iso-C14) + Glycerol | cytosol | 2.7.8.- | ERR2221232.contigs.RAST.CDS.3298 | -
isopentadecanoyl-cardiolipin synthase | 2 Phosphatidylglycerol (13-methyltetradecanoyl, iso-C15) <=> cardiolipin (13-methyl-tetradecanoyl, iso-C15) + Glycerol | cytosol | 2.7.8.- | ERR2221232.contigs.RAST.CDS.3298 | -
isohexadecanoyl-cardiolipin synthase | 2 Phosphatidylglycerol (14-methylpentadecanoyl, iso-C16) <=> cardiolipin (14-methyl-pentadecanoyl, iso-C16) + Glycerol | cytosol | 2.7.8.- | ERR2221232.contigs.RAST.CDS.3298 | -
isoheptadecanoyl-cardiolipin synthase | 2 Phosphatidylglycerol (15-methyl-hexadecanoyl, iso-C17) <=> cardiolipin (15-methyl-hexadecanoyl, iso-C17) + Glycerol | cytosol | 2.7.8.- | ERR2221232.contigs.RAST.CDS.3298 | -
Glycerol dehydrogenase | Glycerol + NAD+ => glycerone + H+ + NADH | cytosol | 1.1.1.6 | ERR2221232.contigs.RAST.CDS.1418 or ERR2221232.contigs.RAST.CDS.2745 or ERR2221232.contigs.RAST.CDS.1488 | -
dihydroxyacetone kinase | ATP + glycerone => ADP + Dihydroxyacetone phosphate + H+ | cytosol | 2.7.1.29 | (ERR2221232.contigs.RAST.CDS.1266 or ERR2221232.contigs.RAST.CDS.318) or (ERR2221232.contigs.RAST.CDS.1543 or ERR2221232.contigs.RAST.CDS.1264 or ERR2221232.contigs.RAST.CDS.319) | -
Glycerol-3-Phosphate Dehydrogenase (NAD) | Glycerol 3-phosphate + NAD+ <=> Dihydroxyacetone phosphate + H+ + NADH | cytosol | 1.1.1.94 | ERR2221232.contigs.RAST.CDS.477 or ERR2221232.contigs.RAST.CDS.456 or ERR2221232.contigs.RAST.CDS.2000 | -
Glycerol Kinase | ATP + Glycerol => ADP + Glycerol 3-phosphate + H+ | cytosol | 2.7.1.30 | ERR2221232.contigs.RAST.CDS.2943 | -
glycerol-3-phosphate acyltransferase (C12:0) | Dodecanoyl-ACP (n-C12:0ACP) + Glycerol 3-phosphate => 1-acyl-sn-glycerol 3-phosphate(2-) + acyl carrier protein | cytosol | 2.3.1.15 | ERR2221232.contigs.RAST.CDS.816 and ERR2221232.contigs.RAST.CDS.2001 | -
1-tetradecanoyl-sn-glycerol 3-phosphate O-acyltransferase (n-C12:0) | 1-acyl-sn-glycerol 3-phosphate(2-) + Dodecanoyl-ACP (n-C12:0ACP) => acyl carrier protein + 1,2-didodecanoyl-sn-glycerol 3-phosphate | cytosol | 2.3.1.51 | ERR2221232.contigs.RAST.CDS.1216 or ERR2221232.contigs.RAST.CDS.2796 | -
CDP-diacylglycerol synthetase (n-C12:0) | CTP + H+ + 1,2-didodecanoyl-sn-glycerol 3-phosphate => CDP-1,2-didodecanoylglycerol + Diphosphate | cytosol | 2.7.7.41 | ERR2221232.contigs.RAST.CDS.2297 | -
Phosphatidylglycerol synthase (n-C12:0) | CDP-1,2-didodecanoylglycerol + Glycerol 3-phosphate => CMP + H+ + Phosphatidylglycerophosphate (didodecanoyl, n-C12:0) | cytosol | 2.7.8.5 | ERR2221232.contigs.RAST.CDS.2327 or ERR2221232.contigs.RAST.CDS.3350 | -
Phosphatidylserine syntase (n-C12:0) | CDP-1,2-didodecanoylglycerol + L-serine => CMP + H+ + phosphatidylserine (didodecanoyl, n-C12:0) | cytosol | 2.7.8.8 | ERR2221232.contigs.RAST.CDS.516 | -
Phosphatidylserine decarboxylase (n-C12:0) | H+ + phosphatidylserine (didodecanoyl, n-C12:0) => CO2 + phosphatidylethanolamine (didodecanoyl, n-C12:0) | cytosol | 4.1.1.65 | ERR2221232.contigs.RAST.CDS.517 | -
Lysophospholipase L1 (2-acylglycerophosphotidate, n-C12:0) | 1-acyl-sn-glycerol 3-phosphate(2-) + H2O => laurate + Glycerol 3-phosphate + H+ | cytosol | 3.1.1.5 | ERR2221232.contigs.RAST.CDS.3058 or ERR2221232.contigs.RAST.CDS.349 | -
glycerol-3-phosphate acyltransferase (C14:0) | Glycerol 3-phosphate + Myristoyl-ACP (n-C14:0ACP) => 1-tetradecanoyl-sn-glycerol 3-phosphate + acyl carrier protein | cytosol | 2.3.1.15 | ERR2221232.contigs.RAST.CDS.816 and ERR2221232.contigs.RAST.CDS.2001 | -
1-tetradecanoyl-sn-glycerol 3-phosphate O-acyltransferase (n-C14:0) | 1-tetradecanoyl-sn-glycerol 3-phosphate + Myristoyl-ACP (n-C14:0ACP) => acyl carrier protein + 1,2-ditetradecanoyl-sn-glycerol 3-phosphate | cytosol | 2.3.1.51 | ERR2221232.contigs.RAST.CDS.2796 or ERR2221232.contigs.RAST.CDS.1216 | -
Lysophospholipase L1 (2-acylglycerophosphotidate, n-C14:0) | 1-tetradecanoyl-sn-glycerol 3-phosphate + H2O => Glycerol 3-phosphate + H+ + tetradecanoate (n-C14:0) | cytosol | 3.1.1.5 | ERR2221232.contigs.RAST.CDS.3058 or ERR2221232.contigs.RAST.CDS.349 | -
glycerol-3-phosphate acyltransferase (C14:1) | Glycerol 3-phosphate + cis-tetradec-7-enoyl-[acyl-carrier protein] (n-C14:1) => 1-tetradec-7-enoyl-sn-glycerol 3-phosphate + acyl carrier protein | cytosol | 2.3.1.15 | ERR2221232.contigs.RAST.CDS.816 and ERR2221232.contigs.RAST.CDS.2001 | -
1-tetradec-7-enoyl-sn-glycerol 3-phosphate O-acyltransferase (n-C14:1) | 1-tetradec-7-enoyl-sn-glycerol 3-phosphate + cis-tetradec-7-enoyl-[acyl-carrier protein] (n-C14:1) => acyl carrier protein + 1,2-ditetradec-7-enoyl-sn-glycerol 3-phosphate | cytosol | 2.3.1.51 | ERR2221232.contigs.RAST.CDS.2796 or ERR2221232.contigs.RAST.CDS.1216 | -
CDP-diacylglycerol synthetase (n-C14:1) | CTP + H+ + 1,2-ditetradec-7-enoyl-sn-glycerol 3-phosphate => CDP-1,2-ditetradec-7-enoylglycerol + Diphosphate | cytosol | 2.7.7.41 | ERR2221232.contigs.RAST.CDS.2297 | -
Phosphatidylglycerol synthase (n-C14:1) | CDP-1,2-ditetradec-7-enoylglycerol + Glycerol 3-phosphate => CMP + H+ + Phosphatidylglycerophosphate (ditetradec-7-enoyl, n-C14:1) | cytosol | 2.7.8.5 | ERR2221232.contigs.RAST.CDS.3350 or ERR2221232.contigs.RAST.CDS.2327 | -
Phosphatidylserine syntase (n-C14:1) | CDP-1,2-ditetradec-7-enoylglycerol + L-serine => CMP + H+ + phosphatidylserine (ditetradec-7-enoyl, n-C14:1) | cytosol | 2.7.8.8 | ERR2221232.contigs.RAST.CDS.516 | -
Phosphatidylserine decarboxylase (n-C14:1) | H+ + phosphatidylserine (ditetradec-7-enoyl, n-C14:1) => CO2 + phosphatidylethanolamine (ditetradec-7-enoyl, n-C14:1) | cytosol | 4.1.1.65 | ERR2221232.contigs.RAST.CDS.517 | -
Lysophospholipase L1 (2-acylglycerophosphotidate, n-C14:1) | 1-tetradec-7-enoyl-sn-glycerol 3-phosphate + H2O => Glycerol 3-phosphate + H+ + tetradecenoate (n-C14:1) | cytosol | 3.1.1.5 | ERR2221232.contigs.RAST.CDS.3058 or ERR2221232.contigs.RAST.CDS.349 | -
glycerol-3-phosphate acyltransferase (C16:0) | Glycerol 3-phosphate + Palmitoyl-ACP (n-C16:0ACP) => 1-hexadecanoyl-sn-glycerol 3-phosphate + acyl carrier protein | cytosol | 2.3.1.15 | ERR2221232.contigs.RAST.CDS.2001 and ERR2221232.contigs.RAST.CDS.816 | -
palmitoyl-1-acylglycerol-3-phosphate O-acyltransferase | 1-hexadecanoyl-sn-glycerol 3-phosphate + Palmitoyl-CoA (n-C16:0CoA) => CoA + 1,2-dihexadecanoyl-sn-glycerol 3-phosphate | cytosol | 2.3.1.51 | ERR2221232.contigs.RAST.CDS.1216 or ERR2221232.contigs.RAST.CDS.2796 | -
CDP-diacylglycerol synthetase (n-C16:0) | CTP + H+ + 1,2-dihexadecanoyl-sn-glycerol 3-phosphate => CDP-1,2-dihexadecanoylglycerol + Diphosphate | cytosol | 2.7.7.41 | ERR2221232.contigs.RAST.CDS.2297 | -
Phosphatidylglycerol synthase (n-C16:0) | CDP-1,2-dihexadecanoylglycerol + Glycerol 3-phosphate => CMP + H+ + Phosphatidylglycerophosphate (dihexadecanoyl, n-C16:0) | cytosol | 2.7.8.5 | ERR2221232.contigs.RAST.CDS.2327 or ERR2221232.contigs.RAST.CDS.3350 | -
Phosphatidylserine syntase (n-C16:0) | CDP-1,2-dihexadecanoylglycerol + L-serine => CMP + H+ + phosphatidylserine (dihexadecanoyl, n-C16:0) | cytosol | 2.7.8.8 | ERR2221232.contigs.RAST.CDS.516 | -
Phosphatidylserine decarboxylase (n-C16:0) | H+ + phosphatidylserine (dihexadecanoyl, n-C16:0) => CO2 + phosphatidylethanolamine (dihexadecanoyl, n-C16:0) | cytosol | 4.1.1.65 | ERR2221232.contigs.RAST.CDS.517 | -
1-hexadecanoyl-sn-glycerol 3-phosphate O-acyltransferase (n-C16:0) | 1-hexadecanoyl-sn-glycerol 3-phosphate + Palmitoyl-ACP (n-C16:0ACP) => acyl carrier protein + 1,2-dihexadecanoyl-sn-glycerol 3-phosphate | cytosol | 2.3.1.51 | ERR2221232.contigs.RAST.CDS.1216 or ERR2221232.contigs.RAST.CDS.2796 | -
Lysophospholipase L1 (2-acylglycerophosphotidate, n-C16:0) | 1-hexadecanoyl-sn-glycerol 3-phosphate + H2O => Glycerol 3-phosphate + H+ + Hexadecanoate (n-C16:0) | cytosol | 3.1.1.5 | ERR2221232.contigs.RAST.CDS.3058 or ERR2221232.contigs.RAST.CDS.349 | -
glycerol-3-phosphate acyltransferase (C16:1) | Glycerol 3-phosphate + cis-hexadec-9-enoyl-[acyl-carrier protein] (n-C16:1) => 1-hexadec-9-enoyl-sn-glycerol 3-phosphate + acyl carrier protein | cytosol | 2.3.1.15 | ERR2221232.contigs.RAST.CDS.816 and ERR2221232.contigs.RAST.CDS.2001 | -
1-hexadec-7-enoyl-sn-glycerol 3-phosphate O-acyltransferase (n-C16:1) | 1-hexadec-9-enoyl-sn-glycerol 3-phosphate + cis-hexadec-9-enoyl-[acyl-carrier protein] (n-C16:1) => acyl carrier protein + 1,2-dihexadec-9-enoyl-sn-glycerol 3-phosphate | cytosol | 2.3.1.51 | ERR2221232.contigs.RAST.CDS.1216 or ERR2221232.contigs.RAST.CDS.2796 | -
CDP-diacylglycerol synthetase (n-C16:1) | CTP + H+ + 1,2-dihexadec-9-enoyl-sn-glycerol 3-phosphate => CDP-1,2-dihexadec-9-enoylglycerol + Diphosphate | cytosol | 2.7.7.41 | ERR2221232.contigs.RAST.CDS.2297 | -
Phosphatidylglycerol synthase (n-C16:1) | CDP-1,2-dihexadec-9-enoylglycerol + Glycerol 3-phosphate => CMP + H+ + Phosphatidylglycerophosphate (dihexadec-9-enoyl, n-C16:1) | cytosol | 2.7.8.5 | ERR2221232.contigs.RAST.CDS.3350 or ERR2221232.contigs.RAST.CDS.2327 | -
Phosphatidylserine syntase (n-C16:1) | CDP-1,2-dihexadec-9-enoylglycerol + L-serine => CMP + H+ + phosphatidylserine (dihexadec-9-enoyl, n-C16:1) | cytosol | 2.7.8.8 | ERR2221232.contigs.RAST.CDS.516 | -
Phosphatidylserine decarboxylase (n-C16:1) | H+ + phosphatidylserine (dihexadec-9-enoyl, n-C16:1) => CO2 + phosphatidylethanolamine (dihexadec-9enoyl, n-C16:1) | cytosol | 4.1.1.65 | ERR2221232.contigs.RAST.CDS.517 | -
Lysophospholipase L1 (2-acylglycerophosphotidate, n-C16:1) | 1-hexadec-9-enoyl-sn-glycerol 3-phosphate + H2O => Glycerol 3-phosphate + H+ + Hexadecenoate (n-C16:1) | cytosol | 3.1.1.5 | ERR2221232.contigs.RAST.CDS.3058 or ERR2221232.contigs.RAST.CDS.349 | -
glycerol-3-phosphate acyltransferase (C18:0) | Glycerol 3-phosphate + Octadecanoyl-ACP (n-C18:0ACP) => 1-octadecanoyl-sn-glycerol 3-phosphate + acyl carrier protein | cytosol | 2.3.1.15 | ERR2221232.contigs.RAST.CDS.2001 and ERR2221232.contigs.RAST.CDS.816 | -
1-octadecanoyl-sn-glycerol 3-phosphate O-acyltransferase (n-C18:0) | 1-octadecanoyl-sn-glycerol 3-phosphate + Octadecanoyl-ACP (n-C18:0ACP) => acyl carrier protein + 1,2-dioctadecanoyl-sn-glycerol 3-phosphate | cytosol | 2.3.1.51 | ERR2221232.contigs.RAST.CDS.2796 or ERR2221232.contigs.RAST.CDS.1216 | -
Lysophospholipase L1 (2-acylglycerophosphotidate, n-C18:0) | 1-octadecanoyl-sn-glycerol 3-phosphate + H2O => Glycerol 3-phosphate + H+ + octadecanoate (n-C18:0) | cytosol | 3.1.1.5 | ERR2221232.contigs.RAST.CDS.349 or ERR2221232.contigs.RAST.CDS.3058 | -
glycerol-3-phosphate acyltransferase (C18:1) | Glycerol 3-phosphate + cis-octadec-11-enoyl-[acyl-carrier protein] (n-C18:1) => 1-octadec-11-enoyl-sn-glycerol 3-phosphate + acyl carrier protein | cytosol | 2.3.1.15 | ERR2221232.contigs.RAST.CDS.2001 and ERR2221232.contigs.RAST.CDS.816 | -
1-octadec-7-enoyl-sn-glycerol 3-phosphate O-acyltransferase (n-C18:1) | 1-octadec-11-enoyl-sn-glycerol 3-phosphate + cis-octadec-11-enoyl-[acyl-carrier protein] (n-C18:1) => acyl carrier protein + 1,2-dioctadec-11-enoyl-sn-glycerol 3-phosphate | cytosol | 2.3.1.51 | ERR2221232.contigs.RAST.CDS.2796 or ERR2221232.contigs.RAST.CDS.1216 | -
CDP-diacylglycerol synthetase (n-C18:1) | CTP + H+ + 1,2-dioctadec-11-enoyl-sn-glycerol 3-phosphate => CDP-1,2-dioctadec-11-enoylglycerol + Diphosphate | cytosol | 2.7.7.41 | ERR2221232.contigs.RAST.CDS.2297 | -
Phosphatidylglycerol synthase (n-C18:1) | CDP-1,2-dioctadec-11-enoylglycerol + Glycerol 3-phosphate => CMP + H+ + Phosphatidylglycerophosphate (dioctadec-11-enoyl, n-C18:1) | cytosol | 2.7.8.5 | ERR2221232.contigs.RAST.CDS.3350 or ERR2221232.contigs.RAST.CDS.2327 | -
Phosphatidylserine syntase (n-C18:1) | CDP-1,2-dioctadec-11-enoylglycerol + L-serine => CMP + H+ + phosphatidylserine (dioctadec-11-enoyl, n-C18:1) | cytosol | 2.7.8.8 | ERR2221232.contigs.RAST.CDS.516 | -
Phosphatidylserine decarboxylase (n-C18:1) | H+ + phosphatidylserine (dioctadec-11-enoyl, n-C18:1) => CO2 + phosphatidylethanolamine (dioctadec-11-enoyl, n-C18:1) | cytosol | 4.1.1.65 | ERR2221232.contigs.RAST.CDS.517 | -
Lysophospholipase L1 (2-acylglycerophosphotidate, n-C18:1) | 1-octadec-11-enoyl-sn-glycerol 3-phosphate + H2O => Glycerol 3-phosphate + H+ + octadecenoate (n-C18:1) | cytosol | 3.1.1.5 | ERR2221232.contigs.RAST.CDS.3058 or ERR2221232.contigs.RAST.CDS.349 | -
anteisopentadecanoyl-glycerol-3-phosphate O-acyltransferase | fa4coa,Anteiso-C15:0 CoA Anteisopentadecanoyl-CoA + Glycerol 3-phosphate + H+ => 1-anteisopentadecanoyl-sn-glycerol 3-phosphate (12-methyl-tetradecanoyl, anteiso-C15) + CoA | cytosol | 2.3.1.15 | ERR2221232.contigs.RAST.CDS.2001 and ERR2221232.contigs.RAST.CDS.816 | -
anteisopentadecanoyl-1-acylglycerol-3-phosphate O-acyltransferase | 1-anteisopentadecanoyl-sn-glycerol 3-phosphate (12-methyl-tetradecanoyl, anteiso-C15) + fa4coa,Anteiso-C15:0 CoA Anteisopentadecanoyl-CoA => CoA + H+ + 1,2-dianteisopentadecanoyl-sn-glycerol 3-phosphate (12-methyl-tetradecanoyl, anteiso-C15) | cytosol | 2.3.1.51 | ERR2221232.contigs.RAST.CDS.1216 or ERR2221232.contigs.RAST.CDS.2796 | -
anteisopentadecanoyl-phosphatidate cytidylyltransferase | CTP + H+ + 1,2-dianteisopentadecanoyl-sn-glycerol 3-phosphate (12-methyl-tetradecanoyl, anteiso-C15) => CDP-1,2-dianteisopentadecanoylglycerol (12-methyl-tetradecanoyl, anteiso-C15) + Diphosphate | cytosol | 2.7.7.41 | ERR2221232.contigs.RAST.CDS.2297 | -
anteisopentadecanoyl-CDPdiacylglycerolsn-glycerol-3-phosphate 3-phosphatidyltransferase | CDP-1,2-dianteisopentadecanoylglycerol (12-methyl-tetradecanoyl, anteiso-C15) + Glycerol 3-phosphate => CMP + H+ + Phosphatidylglycerophosphate (12-methyl-tetradecanoyl, anteiso-C15) | cytosol | 2.7.8.5 | ERR2221232.contigs.RAST.CDS.2327 or ERR2221232.contigs.RAST.CDS.3350 | -
anteisopentadecanoyl-CDPdiacylglycerol-serine O-phosphatidyltransferase | CDP-1,2-dianteisopentadecanoylglycerol (12-methyl-tetradecanoyl, anteiso-C15) + L-serine => CMP + H+ + Phosphatidylserine (12-methyl-tetradecanoyl, anteiso-C15) | cytosol | 2.7.8.8 | ERR2221232.contigs.RAST.CDS.516 | -
anteisopentadecanoyl-phosphatidylserine decarboxylase | H+ + Phosphatidylserine (12-methyl-tetradecanoyl, anteiso-C15) => CO2 + Phosphatidylethanolamine (12-methyl-tetradecanoyl, anteiso-C15) | cytosol | 4.1.1.65 | ERR2221232.contigs.RAST.CDS.517 | -
anteisoheptadecanoyl-glycerol-3-phosphate O-acyltransferase | fa12coa,Anteiso-C17:0 CoA Anteisoheptadecanoyl-CoA + Glycerol 3-phosphate => 1-anteisoheptadecanoyl-sn-glycerol 3-phosphate (14-methyl-hexadecanoyl, anteiso-C17) + CoA | cytosol | 2.3.1.15 | ERR2221232.contigs.RAST.CDS.816 and ERR2221232.contigs.RAST.CDS.2001 | -
anteisoheptadecanoyl-1-acylglycerol-3-phosphate O-acyltransferase | 1-anteisoheptadecanoyl-sn-glycerol 3-phosphate (14-methyl-hexadecanoyl, anteiso-C17) + fa12coa,Anteiso-C17:0 CoA Anteisoheptadecanoyl-CoA => CoA + 1,2-dianteisoheptadecanoyl-sn-glycerol 3-phosphate (14-methyl-hexadecanoyl, anteiso-C17) | cytosol | 2.3.1.51 | ERR2221232.contigs.RAST.CDS.2796 or ERR2221232.contigs.RAST.CDS.1216 | -